EMBL GEMs Devosia psychrophila Cr7 05: NAD Metabolism
Organism: Devosia psychrophila Cr7 05
4 reactions and 3 genes.
The model file names no subsystems; reactions are grouped by the subsystem or pathway that their identifiers have in BiGG, VMH, KEGG or MetaCyc, so a group may be only a fragment of its pathway.

1. Nicotinate-mononucleotide adenylyltransferase (NADS2), EC 6.3.5.1
   ATP + Deamino-NAD+ + L-Glutamine + H2O => AMP + L-Glutamate + H+ + NAD+ + Diphosphate  (cytosol)
   Genes: WP_046169699.1

2. Purine nucleoside phosphorylase (PNP), EC 2.4.2.1
   Phosphate + N Ribosylnicotinamide C11H15N2O5 <=> H+ + Nicotinamide + Alpha-D-Ribose 1-phosphate  (cytosol)
   Genes: WP_046170595.1 or WP_046171835.1

3. Nucleotide phosphatase (NP1), EC 2.4.2.1
   H+ + Nicotinate + Alpha-D-Ribose 1-phosphate => Phosphate + Nicotinate D-ribonucleoside  (cytosol)
   Genes: WP_046171835.1

4. Nicotinate D-ribonucleotide synthase (ATP) (NICRNS), EC 2.7.1.173
   ATP + Nicotinate D-ribonucleoside => ADP + H+ + Nicotinate D-ribonucleotide  (cytosol)

Genes: WP_046169699.1, WP_046171835.1, WP_046170595.1